AGORA2 Fusobacterium nucleatum subsp polymorphum ATCC 10953: Nucleotide sugar metabolism
Organism: Fusobacterium nucleatum subsp polymorphum ATCC 10953
5 reactions and 9 genes.

- D-Glucose 1-phosphate + GTP + proton -> GDP-glucose + Diphosphate in the cytosol. GTP:alpha-D-glucose-1-phosphate guanylyltransferase, encoded by FNP_RS02645 or kdsB.
- alpha-D-Xylose 1-phosphate + UTP <-> Diphosphate + UDP-alpha-D-xylose(2-) in the cytosol. UTP:alpha-D-xylose-1-phosphate uridylyltransferase, encoded by AT688_RS04650.
- CDP-3,6-dideoxy-D-glucose <-> CDP-3,6-dideoxy-D-mannose in the cytosol. CDP-3,6-dideoxy-D-glucose 2-epimerase, encoded by FNP_RS04535 or neuC.
- dTTP + D-Glucose 1-phosphate + proton -> dTDP-glucose(2-) + Diphosphate in the cytosol. Glucose-1-Phosphate Thymidylyltransferase (EC 2.7.7.24), no gene assigned.
- dTDP-glucose(2-) -> dTDP-4-dehydro-6-deoxy-alpha-D-glucose(2-) + Water in the cytosol. DTDPglucose 4, 6-Dehydratase (EC 4.2.1.46), encoded by AT688_RS04385 or FNP_RS04580 or AT688_RS01945 or FNP_RS07380.